A KEGG organism pathway
Organism: Mycolicibacterium monacense (Prokaryotes > Bacteria > Actinomycetota > Mycolicibacterium)
Derived from the reference map by orthology, which does not show that the pathway is active here.

Reaction sequence 1
Step 1: Acetyl-CoA <=> Acetyl phosphate. Acetyl-CoA + Orthophosphate <=> CoA + Acetyl phosphate (R00230, EC 2.3.1.8). Catalysed by phosphate acetyltransferase: EWR22_02850.
Step 2: Acetyl phosphate <=> Acetate. ATP + Acetate <=> ADP + Acetyl phosphate (R00315, EC 2.7.2.1). Catalysed by acetate kinase: EWR22_02855.

Further reactions
L-Cysteate => Taurine. L-Cysteate <=> Taurine + CO2 (R01682, EC 4.1.1.15). Catalysed by glutamate decarboxylase: EWR22_06095.
2-Oxoglutarate + Taurine => L-Glutamate + Sulfoacetaldehyde. Taurine + 2-Oxoglutarate <=> Sulfoacetaldehyde + L-Glutamate (R01684, EC 2.6.1.55). Catalysed by taurine---2-oxoglutarate transaminase: EWR22_01830.
L-Glutamate => 2-Oxoglutarate. L-Glutamate + NAD+ + H2O <=> 2-Oxoglutarate + Ammonia + NADH + H+ (R00243, EC 1.4.1.2). Catalysed by glutamate dehydrogenase: EWR22_18650.
Taurine => 5-L-Glutamyl-taurine. (5-L-Glutamyl)-peptide + Taurine <=> Peptide + 5-L-Glutamyl-taurine (R01687, EC 2.3.2.2). Catalysed by gamma-glutamyltranspeptidase / glutathione hydrolase: EWR22_04610, ggt (EWR22_12190).
L-Alanine <=> Pyruvate. L-Alanine + NAD+ + H2O <=> Pyruvate + Ammonia + NADH + H+ (R00396, EC 1.4.1.1). Catalysed by alanine dehydrogenase: ald (EWR22_10680).
3-Sulfino-L-alanine => Hypotaurine. 3-Sulfino-L-alanine <=> Hypotaurine + CO2 (R02466, EC 4.1.1.15). Catalysed by glutamate decarboxylase: EWR22_06095.

Name of this pathway: Taurine and hypotaurine metabolism - Mycolicibacterium monacense
KEGG pathway mmon00430
Class: Metabolism > Metabolism of other amino acids

Modules complete in this genome
Phosphate acetyltransferase-acetate kinase pathway, acetyl-CoA => acetate (M00579)
